Biosynthesis of unsaturated fatty acids - Plantibacter sp. PA-3-X8
KEGG pathway plap01040
Organism: Plantibacter sp. PA-3-X8 (Prokaryotes > Bacteria > Actinomycetota > Plantibacter)
Derived from the reference map by orthology, which does not show that the pathway is active here.
Only part of this genome's gene assignments is listed here.
Class: Metabolism > Lipid metabolism

[Reactions]
* (6Z,9Z,12Z,15Z,18Z,21Z)-Tetracosahexaenoyl-CoA => (2E,6Z,9Z,12Z,15Z,18Z,21Z)-Tetracosaheptaenoyl-CoA. (6Z,9Z,12Z,15Z,18Z,21Z)-Tetracosahexaenoyl-CoA + Oxygen <=> (2E,6Z,9Z,12Z,15Z,18Z,21Z)-Tetracosaheptaenoyl-CoA + Hydrogen peroxide (R07934, EC 1.3.3.6). Catalysed by acyl-CoA oxidase: EAO79_08460.
* (6Z,9Z,12Z,15Z,18Z)-Tetracosapentaenoyl-CoA => (2E,6Z,9Z,12Z,15Z,18Z)-Tetracosahexaenoyl-CoA. (6Z,9Z,12Z,15Z,18Z)-Tetracosapentaenoyl-CoA + Oxygen <=> (2E,6Z,9Z,12Z,15Z,18Z)-Tetracosahexaenoyl-CoA + Hydrogen peroxide (R07950, EC 1.3.3.6). Catalysed by acyl-CoA oxidase: EAO79_08460.
* Palmitoyl-CoA => Hexadecanoic acid. Palmitoyl-CoA + H2O <=> CoA + Hexadecanoic acid (R01274, EC 3.1.2.20). Catalysed by acyl-CoA thioesterase II: EAO79_12370.
